Peptidoglycan biosynthesis in Pedobacter psychroterrae

Class: Cell wall biogenesis. Proteins placed by automatic annotation (unreviewed entries).

Member: D-alanine--D-alanine ligase (EC 6.3.2.4). Genes: ddl (EZ437_11780, A0A4V2MLB0)
  2 D-alanine + ATP = D-alanyl-D-alanine + ADP + phosphate + H(+) [RHEA:11224]
Member: UDP-N-acetylmuramate dehydrogenase (EC 1.3.1.98). Genes: murB (EZ437_00750, A0A4R0NNM9), murB (EZ437_01465, A0A4R0NS20)
  UDP-N-acetyl-alpha-D-muramate + NADP(+) = UDP-N-acetyl-3-O-(1-carboxyvinyl)-alpha-D-glucosamine + NADPH + H(+) [RHEA:12248]
Member: glutamate racemase (EC 5.1.1.3). Genes: murI (EZ437_08140, A0A4R0NXV4)
  L-glutamate = D-glutamate [RHEA:12813]
Member: UDP-N-acetylmuramoyl-L-alanine--D-glutamate ligase (EC 6.3.2.9). Genes: murD (EZ437_08520, A0A4R0NNQ9)
  UDP-N-acetyl-alpha-D-muramoyl-L-alanine + D-glutamate + ATP = UDP-N-acetyl-alpha-D-muramoyl-L-alanyl-D-glutamate + ADP + phosphate + H(+) [RHEA:16429]
Member: UDP-N-acetylglucosamine 1-carboxyvinyltransferase (EC 2.5.1.7). Genes: murA (EZ437_14410, A0A4R0NM72)
  phosphoenolpyruvate + UDP-N-acetyl-alpha-D-glucosamine = UDP-N-acetyl-3-O-(1-carboxyvinyl)-alpha-D-glucosamine + phosphate [RHEA:18681]
Member: UDP-N-acetylmuramate--L-alanine ligase (EC 6.3.2.8). Genes: murC (EZ437_08535, A0A4R0NJV4)
  UDP-N-acetyl-alpha-D-muramate + L-alanine + ATP = UDP-N-acetyl-alpha-D-muramoyl-L-alanine + ADP + phosphate + H(+) [RHEA:23372]
Member: UDP-N-acetylmuramoyl-L-alanyl-D-glutamate--2,6-diaminopimelate ligase (EC 6.3.2.13). Genes: murE (EZ437_08510, A0A4R0NJD9)
  UDP-N-acetyl-alpha-D-muramoyl-L-alanyl-D-glutamate + meso-2,6-diaminopimelate + ATP = UDP-N-acetyl-alpha-D-muramoyl-L-alanyl-gamma-D-glutamyl-meso-2,6-diaminopimelate + ADP + phosphate + H(+) [RHEA:23676]
Member: peptidoglycan glycosyltransferase (EC 2.4.99.28). Genes: mtgA (EZ437_07280, A0A4V2MLX3)
  [GlcNAc-(1->4)-Mur2Ac(oyl-L-Ala-gamma-D-Glu-L-Lys-D-Ala-D-Ala)](n)-di-trans,octa-cis-undecaprenyl diphosphate + beta-D-GlcNAc-(1->4)-Mur2Ac(oyl-L-Ala-gamma-D-Glu-L-Lys-D-Ala-D-Ala)-di-trans,octa-cis-undecaprenyl diphosphate = [GlcNAc-(1->4)-Mur2Ac(oyl-L-Ala-gamma-D-Glu-L-Lys-D-Ala-D-Ala)](n+1)-di-trans,octa-cis-undecaprenyl diphosphate + di-trans,octa-cis-undecaprenyl diphosphate + H(+) [RHEA:23708]
Member: UDP-N-acetylmuramoyl-tripeptide--D-alanyl-D-alanine ligase (EC 6.3.2.10). Genes: murF (EZ437_03825, A0A4V2MLS1)
  D-alanyl-D-alanine + UDP-N-acetyl-alpha-D-muramoyl-L-alanyl-gamma-D-glutamyl-meso-2,6-diaminopimelate + ATP = UDP-N-acetyl-alpha-D-muramoyl-L-alanyl-gamma-D-glutamyl-meso-2,6-diaminopimeloyl-D-alanyl-D-alanine + ADP + phosphate + H(+) [RHEA:28374]
Member: phospho-N-acetylmuramoyl-pentapeptide-transferase (EC 2.7.8.13). Genes: mraY (EZ437_08515, A0A4R0NMI3)
  UDP-N-acetyl-alpha-D-muramoyl-L-alanyl-gamma-D-glutamyl-meso-2,6-diaminopimeloyl-D-alanyl-D-alanine + di-trans,octa-cis-undecaprenyl phosphate = di-trans,octa-cis-undecaprenyl diphospho-N-acetyl-alpha-D-muramoyl-L-alanyl-D-glutamyl-meso-2,6-diaminopimeloyl-D-alanyl-D-alanine + UMP [RHEA:28386]
Member: undecaprenyldiphospho-muramoylpentapeptide beta-N-acetylglucosaminyltransferase (EC 2.4.1.227). Genes: murG (EZ437_08530, A0A4R0NNQ3)
  di-trans,octa-cis-undecaprenyl diphospho-N-acetyl-alpha-D-muramoyl-L-alanyl-D-glutamyl-meso-2,6-diaminopimeloyl-D-alanyl-D-alanine + UDP-N-acetyl-alpha-D-glucosamine = di-trans,octa-cis-undecaprenyl diphospho-[N-acetyl-alpha-D-glucosaminyl-(1->4)]-N-acetyl-alpha-D-muramoyl-L-alanyl-D-glutamyl-meso-2,6-diaminopimeloyl-D-alanyl-D-alanine + UDP + H(+) [RHEA:31227]
Other members. Genes: EZ437_12355 (A0A4R0NL83), EZ437_09170 (A0A4R0NLX7), EZ437_01020 (A0A4R0NS05), EZ437_11455 (A0A4V2MLA3)
